MapMan bin: Protein biosynthesis > cytosolic ribosome > small subunit (SSU) > SSU processome > UTP4/PCN assembly factor
Species: Arabidopsis thaliana
Database: MapMan bin assignment (Mercator4 X4, Ensembl Plants 39)
Identifier: 17.1.2.2.6
Parent bin: Protein biosynthesis > cytosolic ribosome > small subunit (SSU) > SSU processome

Genes assigned to this bin (2):
- PCN (Transducin family protein / WD-40 repeat family protein)
- AT1G27470 (transducin family protein / WD-40 repeat family protein)
